# MAPK signaling pathway - Cololabis saira (Pacific saury)
KEGG pathway csai04010
Organism: Cololabis saira (Pacific saury) (Eukaryotes > Animals > Fishes > other Teleostei)
Genes are placed on KEGG's reference pathway by orthology. The organism may not use every step.
Class: Environmental Information Processing > Signal transduction

The mitogen-activated protein kinase (MAPK) cascade is a highly conserved module that is involved in various cellular functions, including cell proliferation, differentiation and migration. Mammals express at least four distinctly regulated groups of MAPKs, extracellular signal-related kinases (ERK)-1/2, Jun amino-terminal kinases (JNK1/2/3), p38 proteins (p38alpha/beta/gamma/delta) and ERK5, that are activated by specific MAPKKs: MEK1/2 for ERK1/2, MKK3/6 for the p38, MKK4/7 (JNKK1/2) for the JNKs, and MEK5 for ERK5. Each MAPKK, however, can be activated by more than one MAPKKK, increasing the complexity and diversity of MAPK signalling. Presumably each MAPKKK confers responsiveness to distinct stimuli. For example, activation of ERK1/2 by growth factors depends on the MAPKKK c-Raf, but other MAPKKKs may activate ERK1/2 in response to pro-inflammatory stimuli.

[Interactions and regulation (reference wiring, genes placed by orthology)]
3',5'-Cyclic AMP activates prkacaa group (prkacaa, prkacbb, prkacba, 133443811 [PKA]).
prkacaa group phosphorylates 133456732 [RAP1A]/133424315 [RAP1B].
133456732 [RAP1A]/133424315 [RAP1B] activates braf.
braf phosphorylates map2k1 and map2k2a.
map2k2a phosphorylates mapk3/mapk1.
mapk3/mapk1 binds lamtor3.
mapk3/mapk1 phosphorylates 133421777 [MAPT], 133427961 [STMN1], pla2g4ab, mknk1/mknk2b, rps6kal group (rps6kal, rps6ka1, rps6ka2, 133423600 [RPS6KA]), elk1, elk4 and the complex of myca/133452370 [MYC] + max/133462753 [MAX].
lamtor3 binds map2k1 and map2k2a.
map2k1 phosphorylates mapk3/mapk1.
rps6kal group phosphorylates atf4b/atf4a.
mknk1/mknk2b phosphorylates atf4b/atf4a.
Diacylglycerol activates prkcab group (prkcab, prkcaa, prkcg, 133422491 [PRKCB], 133441753 [PRKCB]) and prkacaa group.
prkcab group phosphorylates hrasa group (hrasa, kras, rras, rras2, zgc:55558, 133446132 [MRAS]) and raf1a.
hrasa group activates braf, raf1a and araf.
araf activates map2k1 and map2k2a by phosphorylation.
raf1a phosphorylates map2k1 and map2k2a.
cacna1aa group (cacna1aa, cacna1ab, cacna1bb, cacna1c, cacna1da, cacna1db, cacna1ea, cacna1fa, cacna1fb, cacna1g, cacna1ha, cacna1ia, cacna2d2a, cacna2d3, cacna2d3a, cacna2d4a, cacnb1, cacnb2a, cacnb4a, cacng2a, cacng3b, cacng3a, cacng4b, cacng6b, cacng7b, cacng8b, 133450780 [CACNA1B], 133452776 [CACNA1E], 133442765 [CACNA1I], 133449049 [CACNA1S], 133457197 [CACNA1S], 133448562 [CACNA2D2], 133444415 [CACNA2D4], 133425425 [CACNB4], 133442691 [CACNG2], 133452790 [CACNG4], 133460923 [CACNG7], 133461339 [CACNG8]) is linked to rasgrf1 group (rasgrf1, rasgrf2b, rasgrf2a, 133464527 [RASGRF1]) and rasgrp4 group (rasgrp4, rasgrp3, 133461900 [RASGRP1], 133419935 [RASGRP2]) via Calcium cation.
rasgrp4 group activates hrasa group.
rasgrf1 group activates hrasa group.
egf group (egf, tgfa, fgf1a, fgf2, fgf4, fgf3, fgf7, fgf8b, fgf18a, fgf16, fgf20b, fgf24, fgf5, fgf20a, fgf22, fgf8a, fgf19, fgf21, ngfb, ngfa, bdnf, ntf3, ins, igf1, igf3, igf2b, pdgfab, pdgfba, pdgfd, pdgfc, kitlga, vegfab, vegfba, pgfb, vegfd, vegfc, hgfa, hgfb, angpt4, angpt2b, angpt2a, efna3b, efna1b, efna5b, efna3a, efna1a, efna2a, gdnfb, gdnfa, 133451135 [EREG], 133460212 [FGF1], 133424339 [FGF], 133424340 [FGF], 133443952 [FGF], 133451130 [FGF], 133424368 [FGF23], 133424543 [FGF23], 133443951 [FGF23], 133420515 [BDNF], 133447659 [INS], 133460155 [INS], 133452227 [PDGFA], 133424373 [KITLG], 133418354 [PGF], 133424945 [VEGFC_D], si:dkey-246i14.3, 133455453 [EFNA], 133457906 [EFNA], 133451864 [NRTN], 133452027 [ARTN], 133464078 [PSPN]) activates egfra group (egfra, erbb2, erbb3a, erbb3b, fgfr1a, fgfr1b, fgfr2, fgfr3, fgfr4, ngfrb, ngfra, nradd, ntrk1, ntrk2a, ntrk2b, insrb, igf1ra, pdgfra, pdgfrb, csf1ra, csf1rb, kitb, kita, flt3, flt1, kdrl, flt4, kdr, met, epha2a, epha2b, ret, 133423117 [EGFR], 133424882 [ERBB4], 133446041 [ERBB4], 133452418 [INSR], 133464921 [IGF1R], 133460013 [PDGFRB]).
gna12a/gng12a/133422289 [GNG12] activates rasa2.
rasa2 inhibits hrasa group.
sos2/133449012 [SOS] binds grb2b.
sos2/133449012 [SOS] activates hrasa group.
grb2b binds egfra group.
133441451 [NF1] inhibits hrasa group.
133450401 [RASA1] inhibits hrasa group.
ptprr group (ptprr, dusp3a, 133444026 [PTPN5], 133456320 [PTPN7], 133422618 [DUSP3]) inhibits mapk3/mapk1 by dephosphorylation.
dusp1 group (dusp1, dusp8a, dusp5, dusp2, dusp4, dusp6, dusp10, si:ch211-195b15.8, 133423886 [DUSP2S], 133424232 [DUSP2S], 133448275 [DUSP2S], 133457007 [DUSP2S]) inhibits mapk3/mapk1 by dephosphorylation.
hsc70 group (hsc70, hspa8b, hspa1b, hspa8, 133421771 [HSPA1_6_8]) inhibits mapk8b group (mapk8b, mapk9, mapk10, mapk8a).
mapk8b group binds mapk8ip3 and crk/crkl/133459933 [CRK].
mapk8b group phosphorylates jun group (jun, fosab, fosaa, 133451783 [JUN], 133452308 [JUN], 133453062 [JUN], 133464900 [FOS]), elk1 and tp53.
mapk8b group inhibits nfatc1/133425592 [NFATC1] and nfatc3a/133444438 [NFATC3] by phosphorylation.
ppp3cb group (ppp3cb, ppp3cca, ppp3ccb, ppp3ca, ppp3r1b, 133420633 [PPP3C], 133463362 [PPP3R]) dephosphorylates nfatc1/133425592 [NFATC1] and nfatc3a/133444438 [NFATC3].
The complex of srfb/133449077 [SRF] + elk4 + elk1 induces expression of fosab/fosaa/133464900 [FOS].
srfb/133449077 [SRF] binds elk1 and elk4.
cdc42l group (cdc42l, cdc42, rac2, rac3b, 133419427 [RAC1], 133422479 [RAC1], 133456846 [CDC42], 133460732 [CDC42]) activates pak1/pak2b/133461895 [PAK2].
pak1/pak2b/133461895 [PAK2] phosphorylates map3k2/map3k3/map3k22.
map3k9/map3k10/map3k21 phosphorylates map2k7.
map2k7 binds mapk8ip3.
map2k7 phosphorylates mapk8b group.
map3k8 phosphorylates map3k14b/map3k14a, ikbkb group (ikbkb, ikbkg, 133419240 [IKBKA], 133463692 [IKBKA]), map2k1 and map2k2a.
ikbkb group acts indirectly on nfkb1/nfkb2/rela.
map3k14b/map3k14a acts indirectly on nfkb1/nfkb2/rela.
map3k14b/map3k14a phosphorylates ikbkb group.
ppm1na/ppm1nb/ppm1aa inhibits 133418847 [MAP2K6]/133421715 [MAP2K6], map2k7 and map2k4b/map2k4a by dephosphorylation.
map2k4b/map2k4a binds mapk8ip3, crk/crkl/133459933 [CRK], flna and arrb1/133459984 [ARRB].
map2k4b/map2k4a phosphorylates mapk8b group.
133418847 [MAP2K6]/133421715 [MAP2K6] phosphorylates mapk11 group (mapk11, mapk12a, mapk14a, mapk13, 133424599 [P38], 133448813 [P38], zgc:171775).
mapk11 group phosphorylates atf2, elk1, tp53, elk4, ddit3, max/133462753 [MAX], mef2cb/133455162 [MEF2C], mapkapk5, mapkapk2a/mapkapk3/133448680 [MAPKAPK3], rps6ka5/133459782 [RPS6KA4]/133459788 [RPS6KA4] and cdc25b.
rps6ka5/133459782 [RPS6KA4]/133459788 [RPS6KA4] phosphorylates atf4b/atf4a.
mapkapk2a/mapkapk3/133448680 [MAPKAPK3] phosphorylates hspb1/133454658 [HSPB1] and atf4b/atf4a.
mapkapk5 phosphorylates hspb1/133454658 [HSPB1].
mapk8ip1a/mapk8ip1b binds mapk8b group, map2k7 and 133420629 [MAP3K11].
133420629 [MAP3K11] binds mapk8ip3.
133420629 [MAP3K11] phosphorylates map2k7.
dusp8a group (dusp8a, dusp5, dusp2, dusp4, dusp10, si:ch211-195b15.8, 133423886 [DUSP2S], 133424232 [DUSP2S], 133448275 [DUSP2S], 133457007 [DUSP2S]) inhibits mapk8b group and mapk11 group by dephosphorylation.
mecom inhibits mapk8b group.
tnfa activates tnfrsf1a/si:ch211-112c15.8.
tnfrsf1a/si:ch211-112c15.8 is linked to tradd (relation type not given).
tradd activates traf2b/133450814 [TRAF2].
tradd indirectly activates casp3a.
casp3a activates stk3/133448477 [STK4] and pak1/pak2b/133461895 [PAK2].
traf2b/133450814 [TRAF2] activates map4k2, map3k5/si:ch211-1i11.3 and tab1.
tab1 activates map3k7.
map3k7 phosphorylates map3k14b/map3k14a, ikbkb group, 133418847 [MAP2K6]/133421715 [MAP2K6] and nlk1/nlk2.
map3k5/si:ch211-1i11.3 phosphorylates 133418847 [MAP2K6]/133421715 [MAP2K6].
133450972 [IL1B] activates il1rl2/133442127 [IL1RAP].
il1rl2/133442127 [IL1RAP] activates myd88.
myd88 activates irak1/irak4.
irak1/irak4 indirectly activates traf6.
traf6 binds tab1.
cd40lg/faslg activates fas.
fas activates daxx.
daxx activates map3k5/si:ch211-1i11.3.
tgfb1a group (tgfb1a, tgfb5, tgfb3, 133464397 [TGFB3]) activates tgfbr2l group (tgfbr2l, tgfbr1b, 133424374 [TGFBR2], 133425003 [TGFBR2]).
tgfbr2l group activates daxx.
map3k12/map3k13/133448310 [MAP3K12] phosphorylates map2k7.
map3k20a/133452602 [ZAK] phosphorylates map2k7.
akt2 group (akt2, akt3b, akt1, akt3a, 133459420 [AKT], 133460147 [AKT]) inhibits map3k5/si:ch211-1i11.3 and map2k4b/map2k4a by phosphorylation.
ptprr group inhibits mapk8b group and mapk11 group by dephosphorylation.
gadd45ga group (gadd45ga, gadd45aa, gadd45gb.1, 133454766 [GADD45], 133457903 [GADD45], 133462050 [GADD45]) activates map3k4.
map3k4 activates 133418847 [MAP2K6]/133421715 [MAP2K6] by phosphorylation.
tab2 binds traf6.
tab2 activates map3k7.
ecsit binds traf6.
taok2b group (taok2b, taok1a, taok3a, taok3b, taok1b, 133422384 [TAO]) activates 133418847 [MAP2K6]/133421715 [MAP2K6] by phosphorylation.
ppm1bb/ppm1ba inhibits map3k7 by dephosphorylation.
ppp5c inhibits map3k5/si:ch211-1i11.3 by dephosphorylation.
map2k5 phosphorylates mapk7.
mapk7 phosphorylates nr4a1/133448687 [NR4A1].

[Genes]
casp3a (133441481): caspase-3a [K02187; EC 3.4.22.56]
daxx (133460678): death-associated protein 6 [K02308]
nfkb1 (133446759): nuclear factor NF-kappa-B p105 subunit [K02580]
ngfb (133449295): nerve growth factor [K02582]
ngfa (133456461): neurotrophin-7 [K02582]
ngfrb (133419401): tumor necrosis factor receptor superfamily member 16 [K02583]
ngfra (133422514): tumor necrosis factor receptor superfamily member 16 [K02583]
nradd (133440990): tumor necrosis factor receptor superfamily member 16 [K02583]
prkcab (133421516): protein kinase C alpha type isoform X1 [K02677; EC 2.7.11.13]
prkcaa (133444442): protein kinase C, alpha, a [K02677; EC 2.7.11.13]
hrasa (133444043): HRas proto-oncogene, GTPase a [K02833]
133449012: son of sevenless [K03099]
sos2 (133462456): son of sevenless [K03099]
tnfa (133461206): tumor necrosis factor a (TNF superfamily, member 2) [K03156]
tnfrsf1a (133434758): tumor necrosis factor receptor superfamily member 1A [K03158]
si:ch211-112c15.8 (133456388): tumor necrosis factor receptor superfamily member 1A [K03158]
tradd (133462613): tumor necrosis factor receptor type 1-associated DEATH domain protein [K03171]
133450814: TNF receptor-associated factor 2 [K03173; EC 2.3.2.27]
traf2b (133455207): TNF receptor-associated factor 2 [K03173; EC 2.3.2.27]
traf6 (133458825): TNF receptor-associated factor 6 [K03175; EC 2.3.2.27]
ntrk1 (133438997): high affinity nerve growth factor receptor [K03176; EC 2.7.10.1]
133421771: heat shock 70 kDa protein 1-like [K03283]
hsc70 (133428496): heat shock cognate 70 kDa protein [K03283]
hspa8b (133441846): heat shock protein family A (Hsp70) member 8b [K03283]
hspa1b (133457250): heat shock 70 kDa protein-like [K03283]
hspa8 (133459883): heat shock cognate 71 kDa protein [K03283]
cacna1aa (133421663): voltage-dependent P/Q-type calcium channel subunit alpha-1A isoform X1 [K04344]
cacna1ab (133442970): LOW QUALITY PROTEIN: calcium channel, voltage-dependent, P/Q type, alpha 1A subunit, b [K04344]
prkacaa (133422677): protein kinase, cAMP-dependent, catalytic, alpha, genome duplicate a isoform X1 [K04345; EC 2.7.11.11]
133443811: cAMP-dependent protein kinase catalytic subunit alpha [K04345; EC 2.7.11.11]
prkacbb (133452802): protein kinase, cAMP-dependent, catalytic, beta b isoform X1 [K04345; EC 2.7.11.11]
prkacba (133458484): protein kinase, cAMP-dependent, catalytic, beta a isoform X1 [K04345; EC 2.7.11.11]
gna12a (133441845): guanine nucleotide-binding protein subunit alpha-12a isoform X1 [K04346]
133422289: guanine nucleotide-binding protein G(I)/G(S)/G(O) subunit gamma-7-like [K04347]
gng12a (133452904): guanine nucleotide-binding protein G(I)/G(S)/G(O) subunit gamma-12a [K04347]
133420633: protein phosphatase 3 catalytic subunit alpha isoform X1 [K04348; EC 3.1.3.16]
ppp3cb (133447243): serine/threonine-protein phosphatase 2B catalytic subunit beta isoform isoform X1 [K04348; EC 3.1.3.16]
ppp3cca (133451452): protein phosphatase 3, catalytic subunit, gamma isozyme, a isoform X1 [K04348; EC 3.1.3.16]
ppp3ccb (133455491): protein phosphatase 3, catalytic subunit, gamma isozyme, b isoform X1 [K04348; EC 3.1.3.16]
ppp3ca (133459656): serine/threonine-protein phosphatase 2B catalytic subunit alpha isoform isoform X1 [K04348; EC 3.1.3.16]
rasgrf1 (133444248): Ras-specific guanine nucleotide-releasing factor 1 [K04349]
133464527: Ras-specific guanine nucleotide-releasing factor 1 [K04349]
rasgrp4 (133442019): RAS guanyl-releasing protein 1 [K04350]
133461900: RAS guanyl-releasing protein 1 [K04350]
133450401: Ras GTPase-activating protein 1 [K04352]
133456732: ras-related protein Rap-1A [K04353]
133420515: brain-derived neurotrophic factor [K04355]
bdnf (133420561): brain-derived neurotrophic factor isoform X1 [K04355]
ntf3 (133424053): neurotrophin-3 isoform X1 [K04356]
egf (133447340): pro-epidermal growth factor [K04357]
fgf4 (133419364): fibroblast growth factor 4 [K04358]
fgf3 (133419372): fibroblast growth factor 3 [K04358]
fgf7 (133420008): fibroblast growth factor 7 [K04358]
133424339: fibroblast growth factor 6-like [K04358]
133424340: fibroblast growth factor 6-like [K04358]
133443952: fibroblast growth factor 4B-like isoform X1 [K04358]
fgf8b (133444921): fibroblast growth factor 8b [K04358]
fgf18a (133446982): fibroblast growth factor 18a isoform X1 [K04358]
fgf16 (133447536): fibroblast growth factor 16 [K04358]
fgf20b (133447642): fibroblast growth factor 20b [K04358]
fgf24 (133447765): fibroblast growth factor 24 [K04358]
fgf5 (133450978): fibroblast growth factor 5 [K04358]
133451130: fibroblast growth factor 10-like [K04358]
fgf20a (133452698): fibroblast growth factor 20a [K04358]
fgf22 (133457719): fibroblast growth factor 22 [K04358]
fgf8a (133463451): fibroblast growth factor 8 [K04358]
pdgfab (133421623): platelet-derived growth factor alpha polypeptide b [K04359]
133452227: platelet-derived growth factor subunit A-like [K04359]
ntrk2a (133451272): neurotrophic tyrosine kinase, receptor, type 2a [K04360; EC 2.7.10.1]
ntrk2b (133454953): neurotrophic tyrosine kinase, receptor, type 2b [K04360; EC 2.7.10.1]
133423117: melanoma receptor tyrosine-protein kinase-like [K04361; EC 2.7.10.1]
egfra (133452222): epidermal growth factor receptor [K04361; EC 2.7.10.1]
fgfr1a (133451402): fibroblast growth factor receptor 1-A isoform X1 [K04362; EC 2.7.10.1]
fgfr1b (133455174): fibroblast growth factor receptor 1b isoform X1 [K04362; EC 2.7.10.1]
pdgfra (133458269): platelet-derived growth factor receptor alpha [K04363; EC 2.7.10.1]
grb2b (133422094): growth factor receptor-bound protein 2 [K04364]
braf (133423809): serine/threonine-protein kinase B-raf isoform X1 [K04365; EC 2.7.11.1]
raf1a (133457013): raf-1 proto-oncogene, serine/threonine kinase a isoform X1 [K04366; EC 2.7.11.1]
map2k1 (133444196): dual specificity mitogen-activated protein kinase kinase 1 isoform X1 [K04368; EC 2.7.12.2]
map2k2a (133458123): dual specificity mitogen-activated protein kinase kinase 2a [K04369; EC 2.7.12.2]
lamtor3 (133462710): ragulator complex protein LAMTOR3 [K04370]
mapk3 (133422106): mitogen-activated protein kinase 3 [K04371; EC 2.7.11.24]
mapk1 (133451560): mitogen-activated protein kinase 1 [K04371; EC 2.7.11.24]
mknk1 (133458335): MAP kinase-interacting serine/threonine-protein kinase 1 [K04372; EC 2.7.11.1]
mknk2b (133458645): MAP kinase-interacting serine/threonine-protein kinase 2b [K04372; EC 2.7.11.1]
133423600: ribosomal protein S6 kinase alpha-3 isoform X1 [K04373; EC 2.7.11.1]
rps6kal (133447207): ribosomal protein S6 kinase alpha-6 [K04373; EC 2.7.11.1]
rps6ka1 (133462585): ribosomal protein S6 kinase alpha-1 isoform X1 [K04373; EC 2.7.11.1]
rps6ka2 (133463003): ribosomal protein S6 kinase alpha-2 [K04373; EC 2.7.11.1]
atf4b (133422698): activating transcription factor 4b [K04374]
atf4a (133442511): cyclic AMP-dependent transcription factor ATF-4 isoform X1 [K04374]
elk1 (133456954): ETS domain-containing protein Elk-1 [K04375]
elk4 (133449070): ETS domain-containing protein Elk-4 [K04376]
myca (133422973): Myc proto-oncogene protein [K04377]
133452370: Myc proto-oncogene protein [K04377]
133449077: serum response factor [K04378]
srfb (133464123): serum response factor [K04378]
fosab (133418335): proto-oncogene protein c-fos [K04379]
fosaa (133462543): proto-oncogene protein c-fos [K04379]
133464900: proto-oncogene protein c-fos [K04379]
133421777: microtubule-associated protein tau-like [K04380]
133427961: stathmin-like [K04381]
il1rl2 (133446285): interleukin 1 receptor type I [K04386]
133424374: TGF-beta receptor type-2-like [K04388; EC 2.7.11.30]
133425003: TGF-beta receptor type-2-like [K04388; EC 2.7.11.30]
tgfbr2l (133445825): TGF-beta receptor type-2 [K04388; EC 2.7.11.30]
cd40lg (133447624): CD40 ligand [K04389]
faslg (133457734): tumor necrosis factor ligand superfamily member 6 [K04389]
fas (133463292): tumor necrosis factor receptor superfamily member 6 [K04390]
133419427: ras-related C3 botulinum toxin substrate 1 [K04392]
133422479: ras-related C3 botulinum toxin substrate 1-like [K04392]
cdc42l (133434970): cell division cycle 42, like [K04393]
cdc42 (133449057): cell division control protein 42 homolog [K04393]
133456846: cell division control protein 42 homolog isoform X1 [K04393]
133460732: cell division control protein 42 homolog [K04393]
gadd45ga (133451099): growth arrest and DNA-damage-inducible protein [K04402]
gadd45aa (133452021): growth arrest and DNA-damage-inducible protein [K04402]
133454766: growth arrest and DNA-damage-inducible protein [K04402]
gadd45gb.1 (133454767): growth arrest and DNA-damage-inducible protein [K04402]
133457903: growth arrest and DNA-damage-inducible protein [K04402]
133462050: growth arrest and DNA-damage-inducible protein [K04402]
tab1 (133442583): TGF-beta-activated kinase 1 and MAP3K7-binding protein 1 isoform X1 [K04403]
tab2 (133418574): TGF-beta-activated kinase 1 and MAP3K7-binding protein 2 isoform X1 [K04404]
ecsit (133420171): evolutionarily conserved signaling intermediate in Toll pathway [K04405]
133463936: mitogen-activated protein kinase kinase kinase kinase 3-like isoform X1 [K04406; EC 2.7.11.1]
133425002: traf2 and NCK-interacting protein kinase-like isoform X1 [K04407; EC 2.7.11.1]
map4k4 (133445731): mitogen-activated protein kinase kinase kinase kinase 4 isoform X1 [K04407; EC 2.7.11.1]
si:zfos-2326c3.2 (133447273): mitogen-activated protein kinase kinase kinase kinase 4 isoform X1 [K04407; EC 2.7.11.1]
pak1 (133441485): serine/threonine-protein kinase PAK 1 [K04409; EC 2.7.11.1]
pak2b (133458298): serine/threonine-protein kinase PAK 2b [K04410; EC 2.7.11.1]
133461895: serine/threonine-protein kinase PAK 2-like [K04410; EC 2.7.11.1]
133448477: serine/threonine-protein kinase 4-like [K04411]
stk3 (133461479): serine/threonine-protein kinase 3 [K04412]
map4k2 (133420361): mitogen-activated protein kinase kinase kinase kinase 2 [K04414; EC 2.7.11.1]
map3k8 (133423060): mitogen-activated protein kinase kinase kinase 8 [K04415; EC 2.7.11.25]
map3k9 (133462391): LOW QUALITY PROTEIN: mitogen-activated protein kinase kinase kinase 9 [K04417; EC 2.7.11.25]
map3k10 (133441787): mitogen-activated protein kinase kinase kinase 10 [K04418; EC 2.7.11.25]
133420629: mitogen-activated protein kinase kinase kinase 11 [K04419; EC 2.7.11.25]
map3k2 (133425187): mitogen-activated protein kinase kinase kinase 2 isoform X1 [K04420; EC 2.7.11.25]
map3k3 (133421768): mitogen-activated protein kinase kinase kinase 3 isoform X1 [K04421; EC 2.7.11.25]
map3k22 (133423099): mitogen-activated protein kinase kinase kinase 22 [K04421; EC 2.7.11.25]
map3k13 (133446009): mitogen-activated protein kinase kinase kinase 13 [K04422; EC 2.7.11.25]
133448310: mitogen-activated protein kinase kinase kinase 12-like [K04423; EC 2.7.11.25]
map3k12 (133456812): mitogen-activated protein kinase kinase kinase 12 isoform X1 [K04423; EC 2.7.11.25]
map3k20a (133445935): mitogen-activated protein kinase kinase kinase 20 isoform X1 [K04424; EC 2.7.11.25]
133452602: probable serine/threonine-protein kinase roco7 [K04424; EC 2.7.11.25]
map3k5 (133418627): mitogen-activated protein kinase kinase kinase 5 isoform X1 [K04426; EC 2.7.11.25]
si:ch211-1i11.3 (133437111): mitogen-activated protein kinase kinase kinase 5 [K04426; EC 2.7.11.25]
map3k7 (133418642): mitogen-activated protein kinase kinase kinase 7 isoform X1 [K04427; EC 2.7.11.25]
map3k4 (133463327): mitogen-activated protein kinase kinase kinase 4 [K04428; EC 2.7.11.25]
taok2b (133419662): serine/threonine-protein kinase TAO2 isoform X1 [K04429; EC 2.7.11.1]
133422384: LOW QUALITY PROTEIN: serine/threonine-protein kinase TAO2-like [K04429; EC 2.7.11.1]
taok1a (133441865): serine/threonine-protein kinase TAO1 [K04429; EC 2.7.11.1]
taok3a (133451482): serine/threonine-protein kinase TAO3 [K04429; EC 2.7.11.1]
taok3b (133455238): serine/threonine-protein kinase TAO3 [K04429; EC 2.7.11.1]
taok1b (133459633): serine/threonine-protein kinase TAO1 isoform X1 [K04429; EC 2.7.11.1]
map2k4b (133418956): dual specificity mitogen-activated protein kinase kinase 4b isoform X1 [K04430; EC 2.7.12.2]
map2k4a (133421893): dual specificity mitogen-activated protein kinase kinase 4a isoform X1 [K04430; EC 2.7.12.2]
map2k7 (133450521): dual specificity mitogen-activated protein kinase kinase 7 isoform X1 [K04431; EC 2.7.12.2]
133418847: dual specificity mitogen-activated protein kinase kinase 6-like [K04433; EC 2.7.12.2]
133421715: dual specificity mitogen-activated protein kinase kinase 6-like [K04433; EC 2.7.12.2]
mapk8ip1a (133444406): mitogen-activated protein kinase 8 interacting protein 1 [K04434]
mapk8ip1b (133458044): mitogen-activated protein kinase 8 interacting protein 1 [K04434]
mapk8ip3 (133421365): mitogen-activated protein kinase 8 interacting protein 3 [K04436]
flna (133456883): filamin-A isoform X1 [K04437]
crk (133441397): C-crk adapter molecule crk [K04438]
crkl (133455357): C-crk adapter molecule crk [K04438]
133459933: C-crk adapter molecule crk [K04438]
arrb1 (133442101): beta-arrestin [K04439]
133459984: beta-arrestin [K04439]
mapk8b (133419376): mitogen-activated protein kinase 8 isoform X1 [K04440; EC 2.7.11.24]
mapk9 (133446927): mitogen-activated protein kinase 9 [K04440; EC 2.7.11.24]
mapk10 (133454946): mitogen-activated protein kinase 10 isoform X1 [K04440; EC 2.7.11.24]
mapk8a (133463188): mitogen-activated protein kinase 8 isoform X1 [K04440; EC 2.7.11.24]
mapk11 (133424507): mitogen-activated protein kinase 11 [K04441; EC 2.7.11.24]
133424599: mitogen-activated protein kinase 12-like [K04441; EC 2.7.11.24]
mapk12a (133443998): mitogen-activated protein kinase 12 [K04441; EC 2.7.11.24]
133448813: mitogen-activated protein kinase 14A-like isoform X1 [K04441; EC 2.7.11.24]
mapk14a (133457237): mitogen-activated protein kinase 14A isoform X1 [K04441; EC 2.7.11.24]
mapk13 (133457392): mitogen-activated protein kinase 13 isoform X1 [K04441; EC 2.7.11.24]
zgc:171775 (133457477): STKc_p38 domain-containing protein [K04441; EC 2.7.11.24]
mapkapk5 (133450631): MAP kinase-activated protein kinase 5 [K04442; EC 2.7.11.1]
mapkapk2a (133448778): MAP kinase-activated protein kinase 2 [K04443; EC 2.7.11.1]
133448680: MAP kinase-activated protein kinase 2-like isoform X1 [K04444; EC 2.7.11.1]
mapkapk3 (133449023): MAP kinase-activated protein kinase 3 [K04444; EC 2.7.11.1]
rps6ka5 (133462720): ribosomal protein S6 kinase alpha-5 isoform X1 [K04445; EC 2.7.11.1]
133425592: nuclear factor of activated T-cells, cytoplasmic 1-like [K04446]
nfatc1 (133460618): nuclear factor of activated T-cells, cytoplasmic 1 [K04446]
133451783: transcription factor AP-1 [K04448]
133452308: transcription factor AP-1 [K04448]
133453062: transcription factor AP-1 [K04448]
jun (133458200): transcription factor AP-1 [K04448]
atf2 (133445927): cyclic AMP-dependent transcription factor ATF-2 [K04450]
tp53 (133420070): cellular tumor antigen p53 [K04451]
ddit3 (133448316): DNA damage-inducible transcript 3 [K04452]
max (133418628): Max protein [K04453]
133462753: Max protein [K04453]
mef2cb (133450397): MADS-box transcription enhancer factor 2C [K04454]
133455162: MADS-box transcription enhancer factor 2C [K04454]
133454658: heat shock protein beta-1-like [K04455]
hspb1 (133459822): heat shock protein beta-1 [K04455]
akt2 (133441525): RAC-beta serine/threonine-protein kinase [K04456; EC 2.7.11.1]
akt3b (133446978): RAC-gamma serine/threonine-protein kinase [K04456; EC 2.7.11.1]
133459420: RAC-beta serine/threonine-protein kinase-like [K04456; EC 2.7.11.1]
133460147: RAC-beta serine/threonine-protein kinase-like [K04456; EC 2.7.11.1]
akt1 (133462884): RAC-alpha serine/threonine-protein kinase [K04456; EC 2.7.11.1]
akt3a (133464012): RAC-gamma serine/threonine-protein kinase isoform X1 [K04456; EC 2.7.11.1]
ppm1na (133441767): protein phosphatase 1A [K04457; EC 3.1.3.16]
ppm1nb (133459722): protein phosphatase 1A [K04457; EC 3.1.3.16]
ppm1aa (133462722): protein phosphatase 1A [K04457; EC 3.1.3.16]
ptprr (133424556): receptor-type tyrosine-protein phosphatase R [K04458; EC 3.1.3.48]
si:ch211-195b15.8 (133421594): dual specificity protein phosphatase [K04459; EC 3.1.3.16, 3.1.3.48]
133423886: dual specificity protein phosphatase [K04459; EC 3.1.3.16, 3.1.3.48]
133424232: dual specificity protein phosphatase [K04459; EC 3.1.3.16, 3.1.3.48]
dusp8a (133444025): dual specificity protein phosphatase [K04459; EC 3.1.3.16, 3.1.3.48]
dusp5 (133444080): dual specificity protein phosphatase [K04459; EC 3.1.3.16, 3.1.3.48]
133448275: dual specificity protein phosphatase [K04459; EC 3.1.3.16, 3.1.3.48]
dusp2 (133451118): dual specificity protein phosphatase [K04459; EC 3.1.3.16, 3.1.3.48]
dusp4 (133455367): dual specificity protein phosphatase [K04459; EC 3.1.3.16, 3.1.3.48]
133457007: dual specificity protein phosphatase [K04459; EC 3.1.3.16, 3.1.3.48]
ppp5c (133442008): serine/threonine-protein phosphatase 5 [K04460; EC 3.1.3.16]
ppm1bb (133419654): protein phosphatase 1B [K04461; EC 3.1.3.16]
ppm1ba (133463321): protein phosphatase 1B [K04461; EC 3.1.3.16]
mecom (133441639): [histone H3]-lysine9 N-methyltransferase (ecotropic virus integration site 1 protein) [K04462; EC 2.1.1.367]
map2k5 (133459676): dual specificity mitogen-activated protein kinase kinase 5 isoform X1 [K04463; EC 2.7.12.2]
mapk7 (133419507): mitogen-activated protein kinase 7 [K04464; EC 2.7.11.24]
133448687: nuclear receptor subfamily 4 group A member 1 [K04465]
nr4a1 (133456753): nuclear receptor subfamily 4 group A member 1 [K04465]
map3k14b (133419520): uncharacterized protein LOC133419520 isoform X1 [K04466; EC 2.7.11.25]
map3k14a (133421363): mitogen-activated protein kinase kinase kinase 14 isoform X1 [K04466; EC 2.7.11.25]
133419240: inhibitor of nuclear factor kappa-B kinase subunit alpha-like [K04467; EC 2.7.11.10]
133463692: inhibitor of nuclear factor kappa-B kinase subunit alpha-like [K04467; EC 2.7.11.10]
nlk1 (133422551): nemo-like kinase, type 1 [K04468; EC 2.7.11.24]
nlk2 (133441455): serine/threonine-protein kinase NLK [K04468; EC 2.7.11.24]
nfkb2 (133463768): nuclear factor of kappa light polypeptide gene enhancer in B-cells 2 [K04469]
133450972: interleukin-1 beta-like [K04519]
133447659: insulin-like [K04526]
ins (133459997): insulin [K04526]
133460155: insulin-like [K04526]
133452418: insulin receptor-like [K04527; EC 2.7.10.1]
insrb (133458429): insulin receptor b [K04527; EC 2.7.10.1]
tgfbr1b (133423430): TGF-beta receptor type-1b [K04674; EC 2.7.11.30]
133442127: interleukin 1 receptor accessory protein [K04723]
myd88 (133423093): myeloid differentiation primary response protein MyD88 [K04729]
irak1 (133456971): interleukin-1 receptor-associated kinase 1 [K04730; EC 2.7.11.1]
irak4 (133443810): interleukin-1 receptor-associated kinase 4 [K04733; EC 2.7.11.1]
rela (133419990): LOW QUALITY PROTEIN: transcription factor p65 [K04735]
133450780: LOW QUALITY PROTEIN: voltage-dependent N-type calcium channel subunit alpha-1B-like [K04849]
cacna1bb (133455435): voltage-dependent N-type calcium channel subunit alpha-1B [K04849]
cacna1c (133424498): voltage-dependent L-type calcium channel subunit alpha-1C [K04850]
cacna1da (133448540): calcium channel, voltage-dependent, L type, alpha 1D subunit, a isoform X1 [K04851]
cacna1db (133457377): voltage-dependent L-type calcium channel subunit alpha-1D isoform X1 [K04851]
133452776: voltage-dependent R-type calcium channel subunit alpha-1E-like [K04852]
cacna1ea (133458404): voltage-dependent R-type calcium channel subunit alpha-1E [K04852]
cacna1fa (133456705): voltage-dependent L-type calcium channel subunit alpha-1D [K04853]
cacna1fb (133456958): calcium channel, voltage-dependent, L type, alpha 1F subunit isoform X1 [K04853]
cacna1g (133419661): voltage-dependent T-type calcium channel subunit alpha-1G isoform X1 [K04854]
cacna1ha (133422269): voltage-dependent T-type calcium channel subunit alpha-1H [K04855]
cacna1ia (133422543): voltage-dependent T-type calcium channel subunit alpha-1I [K04856]
133442765: voltage-dependent T-type calcium channel subunit alpha-1I-like [K04856]
133449049: dihydropyridine-sensitive L-type skeletal muscle calcium channel subunit alpha-1-like isoform X1 [K04857]
133457197: dihydropyridine-sensitive L-type skeletal muscle calcium channel subunit alpha-1-like [K04857]
133448562: voltage-dependent calcium channel alpha-2/delta-2 [K04859]
cacna2d2a (133448632): voltage-dependent calcium channel alpha-2/delta-2 [K04859]
cacna2d3 (133448539): voltage-dependent calcium channel alpha-2/delta-3 [K04860]
cacna2d3a (133457126): voltage-dependent calcium channel alpha-2/delta-3 [K04860]
cacna2d4a (133424415): voltage-dependent calcium channel alpha-2/delta-4 [K04861]
133444415: voltage-dependent calcium channel alpha-2/delta-4 [K04861]
cacnb1 (133422615): voltage-dependent calcium channel beta-1 [K04862]
cacnb2a (133422927): voltage-dependent calcium channel beta-2 [K04863]
133425425: voltage-dependent calcium channel beta-4 [K04865]
cacnb4a (133445740): voltage-dependent calcium channel beta-4 [K04865]
cacng2a (133422666): voltage-dependent calcium channel gamma-2 [K04867]
133442691: voltage-dependent calcium channel gamma-2 [K04867]
cacng3b (133422383): voltage-dependent calcium channel gamma-3 [K04868]
cacng3a (133451862): voltage-dependent calcium channel gamma-3 [K04868]
cacng4b (133421786): voltage-dependent calcium channel gamma-4 [K04869]
133452790: voltage-dependent calcium channel gamma-4 [K04869]
cacng6b (133433917): voltage-dependent calcium channel gamma-6 [K04871]
cacng7b (133441044): voltage-dependent calcium channel gamma-7 [K04872]
133460923: voltage-dependent calcium channel gamma-7 [K04872]
cacng8b (133433901): voltage-dependent calcium channel gamma-8 [K04873]
133461339: voltage-dependent calcium channel gamma-8 [K04873]
erbb2 (133419771): receptor tyrosine-protein kinase erbB-2 isoform X1 [K05083; EC 2.7.10.1]
erbb3a (133448761): receptor tyrosine-protein kinase erbB-3a isoform X1 [K05084; EC 2.7.10.1]
erbb3b (133457181): receptor tyrosine-protein kinase erbB-3b [K05084; EC 2.7.10.1]
133424882: receptor tyrosine-protein kinase erbB-4-like [K05085; EC 2.7.10.1]
133446041: receptor tyrosine-protein kinase erbB-4-like [K05085; EC 2.7.10.1]
igf1ra (133444270): insulin-like growth factor 1a receptor [K05087; EC 2.7.10.1]
133464921: insulin-like growth factor 1 receptor [K05087; EC 2.7.10.1]
pdgfrb (133446945): platelet-derived growth factor receptor beta [K05089; EC 2.7.10.1]
133460013: platelet-derived growth factor receptor beta-like [K05089; EC 2.7.10.1]
csf1ra (133446944): macrophage colony-stimulating factor 1 receptor isoform X1 [K05090; EC 2.7.10.1]
csf1rb (133459369): macrophage colony-stimulating factor 1 receptor 2 [K05090; EC 2.7.10.1]
kitb (133457133): KIT proto-oncogene, receptor tyrosine kinase b [K05091; EC 2.7.10.1]
kita (133458270): mast/stem cell growth factor receptor kita isoform X1 [K05091; EC 2.7.10.1]
flt3 (133423061): receptor-type tyrosine-protein kinase FLT3 [K05092; EC 2.7.10.1]
fgfr2 (133463216): fibroblast growth factor receptor 2 isoform X1 [K05093; EC 2.7.10.1]
fgfr3 (133462938): fibroblast growth factor receptor 3 isoform X1 [K05094; EC 2.7.10.1]
fgfr4 (133460057): fibroblast growth factor receptor 4 [K05095; EC 2.7.10.1]
flt1 (133423358): vascular endothelial growth factor receptor 1 [K05096; EC 2.7.10.1]
kdrl (133447081): vascular endothelial growth factor receptor kdr-like isoform X1 [K05096; EC 2.7.10.1]
flt4 (133446863): vascular endothelial growth factor receptor 3 [K05097; EC 2.7.10.1]
kdr (133458271): vascular endothelial growth factor receptor 2 isoform X1 [K05098; EC 2.7.10.1]
met (133443732): hepatocyte growth factor receptor isoform X1 [K05099; EC 2.7.10.1]
epha2a (133448621): ephrin type-A receptor 2a [K05103; EC 2.7.10.1]
epha2b (133457413): ephrin type-A receptor 2 [K05103; EC 2.7.10.1]
ret (133464072): proto-oncogene tyrosine-protein kinase receptor Ret isoform X1 [K05126; EC 2.7.10.1]
vegfab (133418532): vascular endothelial growth factor Ab isoform X1 [K05448]
vegfba (133447107): vascular endothelial growth factor A isoform X1 [K05448]
vegfd (133420137): vascular endothelial growth factor D [K05449]
133424945: vascular endothelial growth factor C-like isoform X1 [K05449]
vegfc (133454015): vascular endothelial growth factor C [K05449]
pdgfd (133441689): platelet-derived growth factor D isoform X1 [K05450]
pdgfc (133446800): platelet-derived growth factor C [K05450]
gdnfb (133451080): glial cell line-derived neurotrophic factor [K05452]
gdnfa (133454651): glial cell line-derived neurotrophic factor isoform X1 [K05452]
igf1 (133424382): insulin-like growth factor I [K05459]
igf3 (133456311): insulin-like growth factor 3 [K05459]
hgfa (133424112): hepatocyte growth factor a [K05460]
hgfb (133444304): hepatocyte growth factor [K05460]
133424373: uncharacterized protein LOC133424373 [K05461]
kitlga (133444595): kit ligand a [K05461]
si:dkey-246i14.3 (133432309): ephrin-A4 isoform X1 [K05462]
efna3b (133432335): ephrin-A3b [K05462]
efna1b (133432352): ephrin-A1b [K05462]
efna5b (133450613): ephrin-A5b [K05462]
133455453: ephrin-A5b-like [K05462]
133457906: ephrin-A2-like [K05462]
efna3a (133461031): ephrin-A3 [K05462]
efna1a (133461361): ephrin-A1a isoform X1 [K05462]
efna2a (133462254): ephrin-A2 [K05462]
angpt4 (133448473): angiopoietin-1 isoform X1 [K05465]
angpt2b (133460442): angiopoietin-2b [K05466]
angpt2a (133463968): angiopoietin-2a [K05466]
cdc25b (133462532): M-phase inducer phosphatase 2 [K05866; EC 3.1.3.48]
ppp3r1b (133453099): calcineurin subunit B type 1b [K06268]
133463362: calcineurin subunit B type 1 [K06268]
ikbkb (133450689): inhibitor of nuclear factor kappa-B kinase subunit beta [K07209; EC 2.7.11.10]
ikbkg (133456872): NF-kappa-B essential modulator isoform X1 [K07210]
zgc:55558 (133422137): GTPase KRas [K07827]
kras (133444386): GTPase KRas isoform X1 [K07827]
rras (133422813): ras-related protein R-Ras [K07830]
rras2 (133461803): ras-related protein R-Ras2 [K07830]
133446132: Ras-related protein M-Ras [K07831]
133424315: ras-related protein Rap-1b [K07836]
rac2 (133442717): Ras-related C3 botulinum toxin substrate 2 [K07860]
rac3b (133419696): Ras-related C3 botulinum toxin substrate 3 [K07861]
133441451: neurofibromin 1 [K08052]
rasa2 (133441655): Ras GTPase-activating protein 2 [K08053]
tgfa (133449374): protransforming growth factor alpha [K08774]
araf (133450793): serine/threonine-protein kinase A-Raf isoform X1 [K08845; EC 2.7.11.1]
133451135: proepiregulin-like [K09784]
rasgrf2b (133450651): Ras-specific guanine nucleotide-releasing factor 2 [K12326]
rasgrf2a (133455121): Ras-specific guanine nucleotide-releasing factor 2 [K12326]
133419935: RAS guanyl-releasing protein 2 [K12361]
rasgrp3 (133463662): RAS guanyl-releasing protein 3 [K12362]
tgfb1a (133442009): transforming growth factor, beta 1a [K13375]
tgfb5 (133447112): transforming growth factor beta-2 proprotein [K13376]
tgfb3 (133461883): transforming growth factor beta-3 proprotein [K13377]
133464397: transforming growth factor beta-3 proprotein-like [K13377]
igf2b (133444029): insulin-like growth factor 2b [K13769]
pla2g4ab (133458632): cytosolic phospholipase A2 [K16342; EC 3.1.1.4]
133459782: ribosomal protein S6 kinase alpha-4-like [K16510; EC 2.7.11.1]
133459788: ribosomal protein S6 kinase alpha-4-like [K16510; EC 2.7.11.1]
133418354: vascular endothelial growth factor A-like isoform X1 [K16859]
pgfb (133461987): placenta growth factor isoform X1 [K16859]
133444438: nuclear factor of activated T-cells, cytoplasmic 3-like [K17333]
nfatc3a (133463456): nuclear factor of activated T-cells, cytoplasmic 3 isoform X1 [K17333]
pdgfba (133442483): platelet-derived growth factor beta polypeptide a isoform X1 [K17386]
map3k21 (133463689): mitogen-activated protein kinase kinase kinase 21 isoform X1 [K17534; EC 2.7.11.25]
dusp3a (133419200): dual specificity protein phosphatase 3 [K17614; EC 3.1.3.16, 3.1.3.48]
133422618: dual specificity protein phosphatase 3 [K17614; EC 3.1.3.16, 3.1.3.48]
133444026: tyrosine-protein phosphatase non-receptor type 5 [K18018; EC 3.1.3.48]
133456320: tyrosine-protein phosphatase non-receptor type 7 [K18019; EC 3.1.3.48]
fgf1a (133446896): putative fibroblast growth factor 1 isoform X1 [K18496]
133460212: putative fibroblast growth factor 1 isoform X1 [K18496]
fgf2 (133447443): fibroblast growth factor 2 [K18497]
133422491: protein kinase C beta type-like isoform X1 [K19662; EC 2.7.11.13]
133441753: protein kinase C beta type isoform X1 [K19662; EC 2.7.11.13]
prkcg (133433875): protein kinase C alpha type [K19663; EC 2.7.11.13]
dusp10 (133418719): dual specificity protein phosphatase 10 [K20216; EC 3.1.3.16, 3.1.3.48]
dusp1 (133446865): dual specificity protein phosphatase 1 [K21278; EC 3.1.3.16, 3.1.3.48]
dusp6 (133443728): dual specificity protein phosphatase 6 [K21946; EC 3.1.3.16, 3.1.3.48]
133424368: fibroblast growth factor 23-like [K22428]
133424543: fibroblast growth factor 23-like [K22428]
133443951: fibroblast growth factor 23 [K22428]
fgf21 (133419083): fibroblast growth factor 21 [K22429]
fgf19 (133419357): fibroblast growth factor 19 [K22603]
133451864: neurturin-like [K25414]
133452027: glial cell line-derived neurotrophic factor [K25415]
133464078: persephin [K25416]
